ecModel_batch_improved (Yeast-Species-GEMs, ec_Kluyveromyces_marxianus_GEM): Glycerophospholipid metabolism (part 8 of 8)
Organism: Kluyveromyces marxianus
895 reactions and 35 genes.

788. MLCL (1-16:0, 2-18:1, 4-18:1):PC (1-16:0, 2-16:1) acyltransferase, mitochondrial membrane, EC 2.3.1.23
   monolysocardiolipin (1-16:0, 2-18:1, 4-18:1) + phosphatidylcholine (1-16:0, 2-16:1) → cardiolipin (1-16:0, 2-18:1, 3-16:1, 4-18:1) + 1-acylglycerophosphocholine (16:0)  (mitochondrial membrane)
   Genes: W0TJ01_KLUMD

789. CL (1-16:0, 2-18:1, 3-16:1, 4-18:1) phospholipase (1-position), mitochondrial membrane, EC 3.5.1.-
   H2O + cardiolipin (1-16:0, 2-18:1, 3-16:1, 4-18:1) → H+ + palmitate + monolysocardiolipin (2-18:1, 3-16:1, 4-18:1)  (mitochondrial membrane)
   Genes: W0TBC3_KLUMD

790. MLCL (1-16:0, 2-18:1, 4-18:1):PC (1-16:0, 2-16:1) acyltransferase, mitochondrial membrane (reversible), EC 2.3.1.23
   cardiolipin (1-16:0, 2-18:1, 3-16:1, 4-18:1) + 1-acylglycerophosphocholine (16:0) → monolysocardiolipin (1-16:0, 2-18:1, 4-18:1) + phosphatidylcholine (1-16:0, 2-16:1)  (mitochondrial membrane)
   Genes: W0TJ01_KLUMD

791. MLCL (1-16:0, 2-18:1, 4-18:1):PC (1-16:1, 2-16:1) acyltransferase, mitochondrial membrane, EC 2.3.1.23
   monolysocardiolipin (1-16:0, 2-18:1, 4-18:1) + phosphatidylcholine (1-16:1, 2-16:1) → cardiolipin (1-16:0, 2-18:1, 3-16:1, 4-18:1) + 1-acylglycerophosphocholine (16:1)  (mitochondrial membrane)
   Genes: W0TJ01_KLUMD

792. MLCL (1-16:0, 2-18:1, 4-18:1):PC (1-16:1, 2-16:1) acyltransferase, mitochondrial membrane (reversible), EC 2.3.1.23
   cardiolipin (1-16:0, 2-18:1, 3-16:1, 4-18:1) + 1-acylglycerophosphocholine (16:1) → monolysocardiolipin (1-16:0, 2-18:1, 4-18:1) + phosphatidylcholine (1-16:1, 2-16:1)  (mitochondrial membrane)
   Genes: W0TJ01_KLUMD

793. MLCL (1-16:0, 2-18:1, 4-18:1):PC (1-18:0, 2-16:1) acyltransferase, mitochondrial membrane, EC 2.3.1.23
   monolysocardiolipin (1-16:0, 2-18:1, 4-18:1) + phosphatidylcholine (1-18:0, 2-16:1) → cardiolipin (1-16:0, 2-18:1, 3-16:1, 4-18:1) + 1-acylglycerophosphocholine (18:0)  (mitochondrial membrane)
   Genes: W0TJ01_KLUMD

794. MLCL (1-16:0, 2-18:1, 4-18:1):PC (1-18:0, 2-16:1) acyltransferase, mitochondrial membrane (reversible), EC 2.3.1.23
   cardiolipin (1-16:0, 2-18:1, 3-16:1, 4-18:1) + 1-acylglycerophosphocholine (18:0) → monolysocardiolipin (1-16:0, 2-18:1, 4-18:1) + phosphatidylcholine (1-18:0, 2-16:1)  (mitochondrial membrane)
   Genes: W0TJ01_KLUMD

795. MLCL (1-16:0, 2-18:1, 4-18:1):PC (1-18:1, 2-16:1) acyltransferase, mitochondrial membrane, EC 2.3.1.23
   monolysocardiolipin (1-16:0, 2-18:1, 4-18:1) + phosphatidylcholine (1-18:1, 2-16:1) → cardiolipin (1-16:0, 2-18:1, 3-16:1, 4-18:1) + 1-acylglycerophosphocholine (18:1)  (mitochondrial membrane)
   Genes: W0TJ01_KLUMD

796. MLCL (1-16:0, 2-18:1, 4-18:1):PC (1-18:1, 2-18:1) acyltransferase, mitochondrial membrane (reversible), EC 2.3.1.23
   1-acylglycerophosphocholine (18:1) + cardiolipin (1-16:0, 2-18:1, 3-18:1, 4-18:1) → monolysocardiolipin (1-16:0, 2-18:1, 4-18:1) + phosphatidylcholine (1-18:1, 2-18:1)  (mitochondrial membrane)
   Genes: W0TJ01_KLUMD

797. MLCL (1-16:0, 2-18:1, 4-18:1):PC (1-16:0, 2-18:1) acyltransferase, mitochondrial membrane, EC 2.3.1.23
   monolysocardiolipin (1-16:0, 2-18:1, 4-18:1) + phosphatidylcholine (1-16:0, 2-18:1) → 1-acylglycerophosphocholine (16:0) + cardiolipin (1-16:0, 2-18:1, 3-18:1, 4-18:1)  (mitochondrial membrane)
   Genes: W0TJ01_KLUMD

798. MLCL (1-18:0, 2-16:1, 4-18:1):PC (1-16:0, 2-18:1) acyltransferase, mitochondrial membrane (reversible), EC 2.3.1.23
   1-acylglycerophosphocholine (16:0) + cardiolipin (1-18:0, 2-16:1, 3-18:1, 4-18:1) → monolysocardiolipin (1-18:0, 2-16:1, 4-18:1) + phosphatidylcholine (1-16:0, 2-18:1)  (mitochondrial membrane)
   Genes: W0TJ01_KLUMD

799. MLCL (1-18:1, 2-16:1, 4-18:1):PC (1-16:0, 2-18:1) acyltransferase, mitochondrial membrane (reversible), EC 2.3.1.23
   1-acylglycerophosphocholine (16:0) + cardiolipin (1-18:1, 2-16:1, 3-18:1, 4-18:1) → monolysocardiolipin (1-18:1, 2-16:1, 4-18:1) + phosphatidylcholine (1-16:0, 2-18:1)  (mitochondrial membrane)
   Genes: W0TJ01_KLUMD

800. MLCL (1-16:0, 2-18:1, 4-18:1):PC (1-16:0, 2-18:1) acyltransferase, mitochondrial membrane (reversible), EC 2.3.1.23
   1-acylglycerophosphocholine (16:0) + cardiolipin (1-16:0, 2-18:1, 3-18:1, 4-18:1) → monolysocardiolipin (1-16:0, 2-18:1, 4-18:1) + phosphatidylcholine (1-16:0, 2-18:1)  (mitochondrial membrane)
   Genes: W0TJ01_KLUMD

801. MLCL (1-16:0, 2-18:1, 4-18:1):PC (1-16:1, 2-18:1) acyltransferase, mitochondrial membrane, EC 2.3.1.23
   monolysocardiolipin (1-16:0, 2-18:1, 4-18:1) + phosphatidylcholine (1-16:1, 2-18:1) → 1-acylglycerophosphocholine (16:1) + cardiolipin (1-16:0, 2-18:1, 3-18:1, 4-18:1)  (mitochondrial membrane)
   Genes: W0TJ01_KLUMD

802. MLCL (1-18:0, 2-16:1, 4-18:1):PC (1-16:1, 2-18:1) acyltransferase, mitochondrial membrane (reversible), EC 2.3.1.23
   1-acylglycerophosphocholine (16:1) + cardiolipin (1-18:0, 2-16:1, 3-18:1, 4-18:1) → monolysocardiolipin (1-18:0, 2-16:1, 4-18:1) + phosphatidylcholine (1-16:1, 2-18:1)  (mitochondrial membrane)
   Genes: W0TJ01_KLUMD

803. MLCL (1-16:1, 2-18:1, 4-18:1):PC (1-16:1, 2-18:1) acyltransferase, mitochondrial membrane, EC 2.3.1.23
   monolysocardiolipin (1-16:1, 2-18:1, 4-18:1) + phosphatidylcholine (1-16:1, 2-18:1) → 1-acylglycerophosphocholine (16:1) + cardiolipin (1-16:1, 2-18:1, 3-18:1, 4-18:1)  (mitochondrial membrane)
   Genes: W0TJ01_KLUMD

804. MLCL (1-18:1, 2-16:1, 4-18:1):PC (1-16:1, 2-18:1) acyltransferase, mitochondrial membrane (reversible), EC 2.3.1.23
   1-acylglycerophosphocholine (16:1) + cardiolipin (1-18:1, 2-16:1, 3-18:1, 4-18:1) → monolysocardiolipin (1-18:1, 2-16:1, 4-18:1) + phosphatidylcholine (1-16:1, 2-18:1)  (mitochondrial membrane)
   Genes: W0TJ01_KLUMD

805. MLCL (1-16:0, 2-18:1, 4-18:1):PC (1-16:1, 2-18:1) acyltransferase, mitochondrial membrane (reversible), EC 2.3.1.23
   1-acylglycerophosphocholine (16:1) + cardiolipin (1-16:0, 2-18:1, 3-18:1, 4-18:1) → monolysocardiolipin (1-16:0, 2-18:1, 4-18:1) + phosphatidylcholine (1-16:1, 2-18:1)  (mitochondrial membrane)
   Genes: W0TJ01_KLUMD

806. MLCL (1-16:0, 2-18:1, 4-18:1):PC (1-18:1, 2-18:1) acyltransferase, mitochondrial membrane, EC 2.3.1.23
   monolysocardiolipin (1-16:0, 2-18:1, 4-18:1) + phosphatidylcholine (1-18:1, 2-18:1) → 1-acylglycerophosphocholine (18:1) + cardiolipin (1-16:0, 2-18:1, 3-18:1, 4-18:1)  (mitochondrial membrane)
   Genes: W0TJ01_KLUMD

807. MLCL (1-16:1, 2-18:1, 4-18:1):PC (1-18:1, 2-18:1) acyltransferase, mitochondrial membrane (reversible), EC 2.3.1.23
   1-acylglycerophosphocholine (18:1) + cardiolipin (1-16:1, 2-18:1, 3-18:1, 4-18:1) → monolysocardiolipin (1-16:1, 2-18:1, 4-18:1) + phosphatidylcholine (1-18:1, 2-18:1)  (mitochondrial membrane)
   Genes: W0TJ01_KLUMD

808. MLCL (1-16:1, 2-18:1, 4-18:1):PC (1-18:1, 2-18:1) acyltransferase, mitochondrial membrane, EC 2.3.1.23
   monolysocardiolipin (1-16:1, 2-18:1, 4-18:1) + phosphatidylcholine (1-18:1, 2-18:1) → 1-acylglycerophosphocholine (18:1) + cardiolipin (1-16:1, 2-18:1, 3-18:1, 4-18:1)  (mitochondrial membrane)
   Genes: W0TJ01_KLUMD

809. MLCL (1-16:1, 2-18:1, 4-18:1):PC (1-16:0, 2-18:1) acyltransferase, mitochondrial membrane (reversible), EC 2.3.1.23
   1-acylglycerophosphocholine (16:0) + cardiolipin (1-16:1, 2-18:1, 3-18:1, 4-18:1) → monolysocardiolipin (1-16:1, 2-18:1, 4-18:1) + phosphatidylcholine (1-16:0, 2-18:1)  (mitochondrial membrane)
   Genes: W0TJ01_KLUMD

810. MLCL (1-16:1, 2-18:1, 4-18:1):PC (1-16:1, 2-18:1) acyltransferase, mitochondrial membrane (reversible), EC 2.3.1.23
   1-acylglycerophosphocholine (16:1) + cardiolipin (1-16:1, 2-18:1, 3-18:1, 4-18:1) → monolysocardiolipin (1-16:1, 2-18:1, 4-18:1) + phosphatidylcholine (1-16:1, 2-18:1)  (mitochondrial membrane)
   Genes: W0TJ01_KLUMD

811. MLCL (1-16:1, 2-18:1, 4-18:1):PC (1-18:0, 2-18:1) acyltransferase, mitochondrial membrane (reversible), EC 2.3.1.23
   1-acylglycerophosphocholine (18:0) + cardiolipin (1-16:1, 2-18:1, 3-18:1, 4-18:1) → monolysocardiolipin (1-16:1, 2-18:1, 4-18:1) + phosphatidylcholine (1-18:0, 2-18:1)  (mitochondrial membrane)
   Genes: W0TJ01_KLUMD

812. MLCL (1-16:0, 2-18:1, 4-18:1):PC (1-18:0, 2-18:1) acyltransferase, mitochondrial membrane (reversible), EC 2.3.1.23
   1-acylglycerophosphocholine (18:0) + cardiolipin (1-16:0, 2-18:1, 3-18:1, 4-18:1) → monolysocardiolipin (1-16:0, 2-18:1, 4-18:1) + phosphatidylcholine (1-18:0, 2-18:1)  (mitochondrial membrane)
   Genes: W0TJ01_KLUMD

813. CL (1-16:0, 2-16:1, 3-16:0, 4-16:1) phospholipase (3-position), mitochondrial membrane, EC 3.5.1.-
   H2O + cardiolipin (1-16:0, 2-16:1, 3-16:0, 4-16:1) → H+ + palmitate + monolysocardiolipin (1-16:0, 2-16:1, 4-16:1)  (mitochondrial membrane)
   Genes: W0TBC3_KLUMD

814. CL synthase (1-16:1, 2-16:1, 3-16:0, 4-16:1), mitochondrial membrane, EC 2.7.8.41
   CDP-diacylglycerol (1-16:1, 2-16:1) + phosphatidylglycerol (1-16:0, 2-16:1) → H+ + CMP + cardiolipin (1-16:1, 2-16:1, 3-16:0, 4-16:1)  (mitochondrial membrane)
   Genes: W0TG99_KLUMD

815. CL synthase (1-18:0, 2-16:1, 3-16:0, 4-16:1), mitochondrial membrane, EC 2.7.8.41
   CDP-diacylglycerol (1-18:0, 2-16:1) + phosphatidylglycerol (1-16:0, 2-16:1) → H+ + CMP + cardiolipin (1-18:0, 2-16:1, 3-16:0, 4-16:1)  (mitochondrial membrane)
   Genes: W0TG99_KLUMD

816. CL (1-18:0, 2-16:1, 3-16:0, 4-16:1) phospholipase (1-position), mitochondrial membrane, EC 3.5.1.-
   H2O + cardiolipin (1-18:0, 2-16:1, 3-16:0, 4-16:1) → H+ + monolysocardiolipin (2-16:1, 3-16:0, 4-16:1) + stearate  (mitochondrial membrane)
   Genes: W0TBC3_KLUMD

817. CL (1-18:0, 2-16:1, 3-16:0, 4-16:1) phospholipase (3-position), mitochondrial membrane, EC 3.5.1.-
   H2O + cardiolipin (1-18:0, 2-16:1, 3-16:0, 4-16:1) → H+ + palmitate + monolysocardiolipin (1-18:0, 2-16:1, 4-16:1)  (mitochondrial membrane)
   Genes: W0TBC3_KLUMD

818. CL synthase (1-18:1, 2-16:1, 3-16:0, 4-16:1), mitochondrial membrane, EC 2.7.8.41
   CDP-diacylglycerol (1-18:1, 2-16:1) + phosphatidylglycerol (1-16:0, 2-16:1) → H+ + CMP + cardiolipin (1-18:1, 2-16:1, 3-16:0, 4-16:1)  (mitochondrial membrane)
   Genes: W0TG99_KLUMD

819. CL synthase (1-16:0, 2-18:1, 3-16:0, 4-16:1), mitochondrial membrane, EC 2.7.8.41
   CDP-diacylglycerol (1-16:0, 2-18:1) + phosphatidylglycerol (1-16:0, 2-16:1) → H+ + CMP + cardiolipin (1-16:0, 2-18:1, 3-16:0, 4-16:1)  (mitochondrial membrane)
   Genes: W0TG99_KLUMD

820. CL (1-16:0, 2-18:1, 3-16:0, 4-16:1) phospholipase (1-position), mitochondrial membrane, EC 3.5.1.-
   H2O + cardiolipin (1-16:0, 2-18:1, 3-16:0, 4-16:1) → H+ + palmitate + monolysocardiolipin (2-18:1, 3-16:0, 4-16:1)  (mitochondrial membrane)
   Genes: W0TBC3_KLUMD

821. CL (1-16:0, 2-18:1, 3-16:0, 4-16:1) phospholipase (3-position), mitochondrial membrane, EC 3.5.1.-
   H2O + cardiolipin (1-16:0, 2-18:1, 3-16:0, 4-16:1) → H+ + palmitate + monolysocardiolipin (1-16:0, 2-18:1, 4-16:1)  (mitochondrial membrane)
   Genes: W0TBC3_KLUMD

822. CL synthase (1-16:1, 2-18:1, 3-16:0, 4-16:1), mitochondrial membrane, EC 2.7.8.41
   CDP-diacylglycerol (1-16:1, 2-18:1) + phosphatidylglycerol (1-16:0, 2-16:1) → H+ + CMP + cardiolipin (1-16:1, 2-18:1, 3-16:0, 4-16:1)  (mitochondrial membrane)
   Genes: W0TG99_KLUMD

823. PG phospholipase C (1-16:0, 2-16:1), mitochondrial membrane, EC 3.1.4.-
   H2O + phosphatidylglycerol (1-16:0, 2-16:1) → H+ + glycerol 3-phosphate + diglyceride (1-16:0, 2-16:1)  (mitochondrial membrane)
   Genes: W0TCM6_KLUMD

824. phosphatidylglycerolphosphate synthase (1-16:0, 2-16:1), mitochondrial membrane (No1)
   CDP-diacylglycerol (1-16:0, 2-16:1) [mitochondrial membrane] + glycerol 3-phosphate [mitochondrial membrane] + 0.00011871 prot_W0T5G3 [cytoplasm] → H+ [mitochondrial membrane] + CMP [mitochondrial membrane] + 3-(3-sn-phosphatidyl)-sn-glycerol 1-phosphate (1-16:0, 2-16:1) [mitochondrial membrane]
   Genes: W0T5G3_KLUMD

825. phosphatidylglycerolphosphate synthase (1-16:1, 2-16:1), mitochondrial membrane (No1)
   CDP-diacylglycerol (1-16:1, 2-16:1) [mitochondrial membrane] + glycerol 3-phosphate [mitochondrial membrane] + 0.00011871 prot_W0T5G3 [cytoplasm] → H+ [mitochondrial membrane] + CMP [mitochondrial membrane] + 3-(3-sn-phosphatidyl)-sn-glycerol 1-phosphate (1-16:1, 2-16:1) [mitochondrial membrane]
   Genes: W0T5G3_KLUMD

826. PGP phosphatase (1-16:1, 2-16:1), mitochondrial membrane, EC 3.1.3.27
   3-(3-sn-phosphatidyl)-sn-glycerol 1-phosphate (1-16:1, 2-16:1) + H2O → phosphate + phosphatidylglycerol (1-16:1, 2-16:1)  (mitochondrial membrane)
   Genes: W0TCN2_KLUMD

827. CL synthase (1-16:0, 2-16:1, 3-16:1, 4-16:1), mitochondrial membrane, EC 2.7.8.41
   CDP-diacylglycerol (1-16:0, 2-16:1) + phosphatidylglycerol (1-16:1, 2-16:1) → H+ + CMP + cardiolipin (1-16:0, 2-16:1, 3-16:1, 4-16:1)  (mitochondrial membrane)
   Genes: W0TG99_KLUMD

828. CL synthase (1-16:1, 2-16:1, 3-16:1, 4-16:1), mitochondrial membrane, EC 2.7.8.41
   CDP-diacylglycerol (1-16:1, 2-16:1) + phosphatidylglycerol (1-16:1, 2-16:1) → H+ + CMP + cardiolipin (1-16:1, 2-16:1, 3-16:1, 4-16:1)  (mitochondrial membrane)
   Genes: W0TG99_KLUMD

829. CL synthase (1-18:0, 2-16:1, 3-16:1, 4-16:1), mitochondrial membrane, EC 2.7.8.41
   CDP-diacylglycerol (1-18:0, 2-16:1) + phosphatidylglycerol (1-16:1, 2-16:1) → H+ + CMP + cardiolipin (1-18:0, 2-16:1, 3-16:1, 4-16:1)  (mitochondrial membrane)
   Genes: W0TG99_KLUMD

830. CL synthase (1-18:1, 2-16:1, 3-16:1, 4-16:1), mitochondrial membrane, EC 2.7.8.41
   CDP-diacylglycerol (1-18:1, 2-16:1) + phosphatidylglycerol (1-16:1, 2-16:1) → H+ + CMP + cardiolipin (1-18:1, 2-16:1, 3-16:1, 4-16:1)  (mitochondrial membrane)
   Genes: W0TG99_KLUMD

831. CL synthase (1-16:0, 2-18:1, 3-16:1, 4-16:1), mitochondrial membrane, EC 2.7.8.41
   CDP-diacylglycerol (1-16:0, 2-18:1) + phosphatidylglycerol (1-16:1, 2-16:1) → H+ + CMP + cardiolipin (1-16:0, 2-18:1, 3-16:1, 4-16:1)  (mitochondrial membrane)
   Genes: W0TG99_KLUMD

832. CL synthase (1-16:1, 2-18:1, 3-16:1, 4-16:1), mitochondrial membrane, EC 2.7.8.41
   CDP-diacylglycerol (1-16:1, 2-18:1) + phosphatidylglycerol (1-16:1, 2-16:1) → H+ + CMP + cardiolipin (1-16:1, 2-18:1, 3-16:1, 4-16:1)  (mitochondrial membrane)
   Genes: W0TG99_KLUMD

833. PG phospholipase C (1-16:1, 2-16:1), mitochondrial membrane, EC 3.1.4.-
   H2O + phosphatidylglycerol (1-16:1, 2-16:1) → H+ + glycerol 3-phosphate + diglyceride (1-16:1, 2-16:1)  (mitochondrial membrane)
   Genes: W0TCM6_KLUMD

834. phosphatidylglycerolphosphate synthase (1-18:0, 2-16:1), mitochondrial membrane (No1)
   CDP-diacylglycerol (1-18:0, 2-16:1) [mitochondrial membrane] + glycerol 3-phosphate [mitochondrial membrane] + 0.00011871 prot_W0T5G3 [cytoplasm] → H+ [mitochondrial membrane] + CMP [mitochondrial membrane] + 3-(3-sn-phosphatidyl)-sn-glycerol 1-phosphate (1-18:0, 2-16:1) [mitochondrial membrane]
   Genes: W0T5G3_KLUMD

835. PGP phosphatase (1-18:0, 2-16:1), mitochondrial membrane, EC 3.1.3.27
   3-(3-sn-phosphatidyl)-sn-glycerol 1-phosphate (1-18:0, 2-16:1) + H2O → phosphate + phosphatidylglycerol (1-18:0, 2-16:1)  (mitochondrial membrane)
   Genes: W0TCN2_KLUMD

836. CL synthase (1-16:0, 2-16:1, 3-18:0, 4-16:1), mitochondrial membrane, EC 2.7.8.41
   CDP-diacylglycerol (1-16:0, 2-16:1) + phosphatidylglycerol (1-18:0, 2-16:1) → H+ + CMP + cardiolipin (1-16:0, 2-16:1, 3-18:0, 4-16:1)  (mitochondrial membrane)
   Genes: W0TG99_KLUMD

837. CL (1-16:0, 2-16:1, 3-18:0, 4-16:1) phospholipase (1-position), mitochondrial membrane, EC 3.5.1.-
   H2O + cardiolipin (1-16:0, 2-16:1, 3-18:0, 4-16:1) → H+ + palmitate + monolysocardiolipin (2-16:1, 3-18:0, 4-16:1)  (mitochondrial membrane)
   Genes: W0TBC3_KLUMD

838. CL (1-16:0, 2-16:1, 3-18:0, 4-16:1) phospholipase (3-position), mitochondrial membrane, EC 3.5.1.-
   H2O + cardiolipin (1-16:0, 2-16:1, 3-18:0, 4-16:1) → H+ + stearate + monolysocardiolipin (1-16:0, 2-16:1, 4-16:1)  (mitochondrial membrane)
   Genes: W0TBC3_KLUMD

839. CL synthase (1-16:1, 2-16:1, 3-18:0, 4-16:1), mitochondrial membrane, EC 2.7.8.41
   CDP-diacylglycerol (1-16:1, 2-16:1) + phosphatidylglycerol (1-18:0, 2-16:1) → H+ + CMP + cardiolipin (1-16:1, 2-16:1, 3-18:0, 4-16:1)  (mitochondrial membrane)
   Genes: W0TG99_KLUMD

840. CL synthase (1-18:0, 2-16:1, 3-18:0, 4-16:1), mitochondrial membrane, EC 2.7.8.41
   CDP-diacylglycerol (1-18:0, 2-16:1) + phosphatidylglycerol (1-18:0, 2-16:1) → H+ + CMP + cardiolipin (1-18:0, 2-16:1, 3-18:0, 4-16:1)  (mitochondrial membrane)
   Genes: W0TG99_KLUMD

841. CL (1-18:0, 2-16:1, 3-18:0, 4-16:1) phospholipase (1-position), mitochondrial membrane, EC 3.5.1.-
   H2O + cardiolipin (1-18:0, 2-16:1, 3-18:0, 4-16:1) → H+ + monolysocardiolipin (2-16:1, 3-18:0, 4-16:1) + stearate  (mitochondrial membrane)
   Genes: W0TBC3_KLUMD

842. CL (1-18:0, 2-16:1, 3-18:0, 4-16:1) phospholipase (3-position), mitochondrial membrane, EC 3.5.1.-
   H2O + cardiolipin (1-18:0, 2-16:1, 3-18:0, 4-16:1) → H+ + stearate + monolysocardiolipin (1-18:0, 2-16:1, 4-16:1)  (mitochondrial membrane)
   Genes: W0TBC3_KLUMD

843. CL synthase (1-18:1, 2-16:1, 3-18:0, 4-16:1), mitochondrial membrane, EC 2.7.8.41
   CDP-diacylglycerol (1-18:1, 2-16:1) + phosphatidylglycerol (1-18:0, 2-16:1) → H+ + CMP + cardiolipin (1-18:1, 2-16:1, 3-18:0, 4-16:1)  (mitochondrial membrane)
   Genes: W0TG99_KLUMD

844. CL synthase (1-16:0, 2-18:1, 3-18:0, 4-16:1), mitochondrial membrane, EC 2.7.8.41
   CDP-diacylglycerol (1-16:0, 2-18:1) + phosphatidylglycerol (1-18:0, 2-16:1) → H+ + CMP + cardiolipin (1-16:0, 2-18:1, 3-18:0, 4-16:1)  (mitochondrial membrane)
   Genes: W0TG99_KLUMD

845. CL (1-16:0, 2-18:1, 3-18:0, 4-16:1) phospholipase (1-position), mitochondrial membrane, EC 3.5.1.-
   H2O + cardiolipin (1-16:0, 2-18:1, 3-18:0, 4-16:1) → H+ + palmitate + monolysocardiolipin (2-18:1, 3-18:0, 4-16:1)  (mitochondrial membrane)
   Genes: W0TBC3_KLUMD

846. CL (1-16:0, 2-18:1, 3-18:0, 4-16:1) phospholipase (3-position), mitochondrial membrane, EC 3.5.1.-
   H2O + cardiolipin (1-16:0, 2-18:1, 3-18:0, 4-16:1) → H+ + stearate + monolysocardiolipin (1-16:0, 2-18:1, 4-16:1)  (mitochondrial membrane)
   Genes: W0TBC3_KLUMD

847. CL synthase (1-16:1, 2-18:1, 3-18:0, 4-16:1), mitochondrial membrane, EC 2.7.8.41
   CDP-diacylglycerol (1-16:1, 2-18:1) + phosphatidylglycerol (1-18:0, 2-16:1) → H+ + CMP + cardiolipin (1-16:1, 2-18:1, 3-18:0, 4-16:1)  (mitochondrial membrane)
   Genes: W0TG99_KLUMD

848. PG phospholipase C (1-18:0, 2-16:1), mitochondrial membrane, EC 3.1.4.-
   H2O + phosphatidylglycerol (1-18:0, 2-16:1) → H+ + glycerol 3-phosphate + diglyceride (1-18:0, 2-16:1)  (mitochondrial membrane)
   Genes: W0TCM6_KLUMD

849. phosphatidylglycerolphosphate synthase (1-18:1, 2-16:1), mitochondrial membrane (No1)
   CDP-diacylglycerol (1-18:1, 2-16:1) [mitochondrial membrane] + glycerol 3-phosphate [mitochondrial membrane] + 0.00011871 prot_W0T5G3 [cytoplasm] → H+ [mitochondrial membrane] + CMP [mitochondrial membrane] + 3-(3-sn-phosphatidyl)-sn-glycerol 1-phosphate (1-18:1, 2-16:1) [mitochondrial membrane]
   Genes: W0T5G3_KLUMD

850. PGP phosphatase (1-18:1, 2-16:1), mitochondrial membrane, EC 3.1.3.27
   3-(3-sn-phosphatidyl)-sn-glycerol 1-phosphate (1-18:1, 2-16:1) + H2O → phosphate + phosphatidylglycerol (1-18:1, 2-16:1)  (mitochondrial membrane)
   Genes: W0TCN2_KLUMD

851. CL synthase (1-16:0, 2-16:1, 3-18:1, 4-16:1), mitochondrial membrane, EC 2.7.8.41
   CDP-diacylglycerol (1-16:0, 2-16:1) + phosphatidylglycerol (1-18:1, 2-16:1) → H+ + CMP + cardiolipin (1-16:0, 2-16:1, 3-18:1, 4-16:1)  (mitochondrial membrane)
   Genes: W0TG99_KLUMD

852. CL synthase (1-16:1, 2-16:1, 3-18:1, 4-16:1), mitochondrial membrane, EC 2.7.8.41
   CDP-diacylglycerol (1-16:1, 2-16:1) + phosphatidylglycerol (1-18:1, 2-16:1) → H+ + CMP + cardiolipin (1-16:1, 2-16:1, 3-18:1, 4-16:1)  (mitochondrial membrane)
   Genes: W0TG99_KLUMD

853. CL synthase (1-18:0, 2-16:1, 3-18:1, 4-16:1), mitochondrial membrane, EC 2.7.8.41
   CDP-diacylglycerol (1-18:0, 2-16:1) + phosphatidylglycerol (1-18:1, 2-16:1) → H+ + CMP + cardiolipin (1-18:0, 2-16:1, 3-18:1, 4-16:1)  (mitochondrial membrane)
   Genes: W0TG99_KLUMD

854. CL synthase (1-18:1, 2-16:1, 3-18:1, 4-16:1), mitochondrial membrane, EC 2.7.8.41
   CDP-diacylglycerol (1-18:1, 2-16:1) + phosphatidylglycerol (1-18:1, 2-16:1) → H+ + CMP + cardiolipin (1-18:1, 2-16:1, 3-18:1, 4-16:1)  (mitochondrial membrane)
   Genes: W0TG99_KLUMD

855. CL synthase (1-16:0, 2-18:1, 3-18:1, 4-16:1), mitochondrial membrane, EC 2.7.8.41
   CDP-diacylglycerol (1-16:0, 2-18:1) + phosphatidylglycerol (1-18:1, 2-16:1) → H+ + CMP + cardiolipin (1-16:0, 2-18:1, 3-18:1, 4-16:1)  (mitochondrial membrane)
   Genes: W0TG99_KLUMD

856. CL synthase (1-16:1, 2-18:1, 3-18:1, 4-16:1), mitochondrial membrane, EC 2.7.8.41
   CDP-diacylglycerol (1-16:1, 2-18:1) + phosphatidylglycerol (1-18:1, 2-16:1) → H+ + CMP + cardiolipin (1-16:1, 2-18:1, 3-18:1, 4-16:1)  (mitochondrial membrane)
   Genes: W0TG99_KLUMD

857. PG phospholipase C (1-18:1, 2-16:1), mitochondrial membrane, EC 3.1.4.-
   H2O + phosphatidylglycerol (1-18:1, 2-16:1) → H+ + glycerol 3-phosphate + diglyceride (1-18:1, 2-16:1)  (mitochondrial membrane)
   Genes: W0TCM6_KLUMD

858. phosphatidylglycerolphosphate synthase (1-16:0, 2-18:1), mitochondrial membrane (No1)
   CDP-diacylglycerol (1-16:0, 2-18:1) [mitochondrial membrane] + glycerol 3-phosphate [mitochondrial membrane] + 0.00011871 prot_W0T5G3 [cytoplasm] → H+ [mitochondrial membrane] + CMP [mitochondrial membrane] + 3-(3-sn-phosphatidyl)-sn-glycerol 1-phosphate (1-16:0, 2-18:1) [mitochondrial membrane]
   Genes: W0T5G3_KLUMD

859. PGP phosphatase (1-16:0, 2-18:1), mitochondrial membrane, EC 3.1.3.27
   3-(3-sn-phosphatidyl)-sn-glycerol 1-phosphate (1-16:0, 2-18:1) + H2O → phosphate + phosphatidylglycerol (1-16:0, 2-18:1)  (mitochondrial membrane)
   Genes: W0TCN2_KLUMD

860. CL synthase (1-16:0, 2-16:1, 3-16:0, 4-18:1), mitochondrial membrane, EC 2.7.8.41
   CDP-diacylglycerol (1-16:0, 2-16:1) + phosphatidylglycerol (1-16:0, 2-18:1) → H+ + CMP + cardiolipin (1-16:0, 2-16:1, 3-16:0, 4-18:1)  (mitochondrial membrane)
   Genes: W0TG99_KLUMD

861. CL (1-16:0, 2-16:1, 3-16:0, 4-18:1) phospholipase (1-position), mitochondrial membrane, EC 3.5.1.-
   H2O + cardiolipin (1-16:0, 2-16:1, 3-16:0, 4-18:1) → H+ + palmitate + monolysocardiolipin (2-16:1, 3-16:0, 4-18:1)  (mitochondrial membrane)
   Genes: W0TBC3_KLUMD

862. CL (1-16:0, 2-16:1, 3-16:0, 4-18:1) phospholipase (3-position), mitochondrial membrane, EC 3.5.1.-
   H2O + cardiolipin (1-16:0, 2-16:1, 3-16:0, 4-18:1) → H+ + palmitate + monolysocardiolipin (1-16:0, 2-16:1, 4-18:1)  (mitochondrial membrane)
   Genes: W0TBC3_KLUMD

863. CL synthase (1-16:1, 2-16:1, 3-16:0, 4-18:1), mitochondrial membrane, EC 2.7.8.41
   CDP-diacylglycerol (1-16:1, 2-16:1) + phosphatidylglycerol (1-16:0, 2-18:1) → H+ + CMP + cardiolipin (1-16:1, 2-16:1, 3-16:0, 4-18:1)  (mitochondrial membrane)
   Genes: W0TG99_KLUMD

864. CL synthase (1-18:0, 2-16:1, 3-16:0, 4-18:1), mitochondrial membrane, EC 2.7.8.41
   CDP-diacylglycerol (1-18:0, 2-16:1) + phosphatidylglycerol (1-16:0, 2-18:1) → H+ + CMP + cardiolipin (1-18:0, 2-16:1, 3-16:0, 4-18:1)  (mitochondrial membrane)
   Genes: W0TG99_KLUMD

865. CL (1-18:0, 2-16:1, 3-16:0, 4-18:1) phospholipase (1-position), mitochondrial membrane, EC 3.5.1.-
   H2O + cardiolipin (1-18:0, 2-16:1, 3-16:0, 4-18:1) → H+ + monolysocardiolipin (2-16:1, 3-16:0, 4-18:1) + stearate  (mitochondrial membrane)
   Genes: W0TBC3_KLUMD

866. CL (1-18:0, 2-16:1, 3-16:0, 4-18:1) phospholipase (3-position), mitochondrial membrane, EC 3.5.1.-
   H2O + cardiolipin (1-18:0, 2-16:1, 3-16:0, 4-18:1) → H+ + palmitate + monolysocardiolipin (1-18:0, 2-16:1, 4-18:1)  (mitochondrial membrane)
   Genes: W0TBC3_KLUMD

867. CL synthase (1-18:1, 2-16:1, 3-16:0, 4-18:1), mitochondrial membrane, EC 2.7.8.41
   CDP-diacylglycerol (1-18:1, 2-16:1) + phosphatidylglycerol (1-16:0, 2-18:1) → H+ + CMP + cardiolipin (1-18:1, 2-16:1, 3-16:0, 4-18:1)  (mitochondrial membrane)
   Genes: W0TG99_KLUMD

868. CL synthase (1-16:0, 2-18:1, 3-16:0, 4-18:1), mitochondrial membrane, EC 2.7.8.41
   CDP-diacylglycerol (1-16:0, 2-18:1) + phosphatidylglycerol (1-16:0, 2-18:1) → H+ + CMP + cardiolipin (1-16:0, 2-18:1, 3-16:0, 4-18:1)  (mitochondrial membrane)
   Genes: W0TG99_KLUMD

869. CL (1-16:0, 2-18:1, 3-16:0, 4-18:1) phospholipase (1-position), mitochondrial membrane, EC 3.5.1.-
   H2O + cardiolipin (1-16:0, 2-18:1, 3-16:0, 4-18:1) → H+ + palmitate + monolysocardiolipin (2-18:1, 3-16:0, 4-18:1)  (mitochondrial membrane)
   Genes: W0TBC3_KLUMD

870. CL (1-16:0, 2-18:1, 3-16:0, 4-18:1) phospholipase (3-position), mitochondrial membrane, EC 3.5.1.-
   H2O + cardiolipin (1-16:0, 2-18:1, 3-16:0, 4-18:1) → H+ + palmitate + monolysocardiolipin (1-16:0, 2-18:1, 4-18:1)  (mitochondrial membrane)
   Genes: W0TBC3_KLUMD

871. CL synthase (1-16:1, 2-18:1, 3-16:0, 4-18:1), mitochondrial membrane, EC 2.7.8.41
   CDP-diacylglycerol (1-16:1, 2-18:1) + phosphatidylglycerol (1-16:0, 2-18:1) → H+ + CMP + cardiolipin (1-16:1, 2-18:1, 3-16:0, 4-18:1)  (mitochondrial membrane)
   Genes: W0TG99_KLUMD

872. PG phospholipase C (1-16:0, 2-18:1), mitochondrial membrane, EC 3.1.4.-
   H2O + phosphatidylglycerol (1-16:0, 2-18:1) → H+ + glycerol 3-phosphate + diglyceride (1-16:0, 2-18:1)  (mitochondrial membrane)
   Genes: W0TCM6_KLUMD

873. phosphatidylglycerolphosphate synthase (1-16:1, 2-18:1), mitochondrial membrane (No1)
   CDP-diacylglycerol (1-16:1, 2-18:1) [mitochondrial membrane] + glycerol 3-phosphate [mitochondrial membrane] + 0.00011871 prot_W0T5G3 [cytoplasm] → H+ [mitochondrial membrane] + CMP [mitochondrial membrane] + 3-(3-sn-phosphatidyl)-sn-glycerol 1-phosphate (1-16:1, 2-18:1) [mitochondrial membrane]
   Genes: W0T5G3_KLUMD

874. PGP phosphatase (1-16:1, 2-18:1), mitochondrial membrane, EC 3.1.3.27
   3-(3-sn-phosphatidyl)-sn-glycerol 1-phosphate (1-16:1, 2-18:1) + H2O → phosphate + phosphatidylglycerol (1-16:1, 2-18:1)  (mitochondrial membrane)
   Genes: W0TCN2_KLUMD

875. CL synthase (1-16:0, 2-16:1, 3-16:1, 4-18:1), mitochondrial membrane, EC 2.7.8.41
   CDP-diacylglycerol (1-16:0, 2-16:1) + phosphatidylglycerol (1-16:1, 2-18:1) → H+ + CMP + cardiolipin (1-16:0, 2-16:1, 3-16:1, 4-18:1)  (mitochondrial membrane)
   Genes: W0TG99_KLUMD

876. CL synthase (1-16:1, 2-16:1, 3-16:1, 4-18:1), mitochondrial membrane, EC 2.7.8.41
   CDP-diacylglycerol (1-16:1, 2-16:1) + phosphatidylglycerol (1-16:1, 2-18:1) → H+ + CMP + cardiolipin (1-16:1, 2-16:1, 3-16:1, 4-18:1)  (mitochondrial membrane)
   Genes: W0TG99_KLUMD

877. CL synthase (1-18:0, 2-16:1, 3-16:1, 4-18:1), mitochondrial membrane, EC 2.7.8.41
   CDP-diacylglycerol (1-18:0, 2-16:1) + phosphatidylglycerol (1-16:1, 2-18:1) → H+ + CMP + cardiolipin (1-18:0, 2-16:1, 3-16:1, 4-18:1)  (mitochondrial membrane)
   Genes: W0TG99_KLUMD

878. CL synthase (1-18:1, 2-16:1, 3-16:1, 4-18:1), mitochondrial membrane, EC 2.7.8.41
   CDP-diacylglycerol (1-18:1, 2-16:1) + phosphatidylglycerol (1-16:1, 2-18:1) → H+ + CMP + cardiolipin (1-18:1, 2-16:1, 3-16:1, 4-18:1)  (mitochondrial membrane)
   Genes: W0TG99_KLUMD

879. CL synthase (1-16:0, 2-18:1, 3-16:1, 4-18:1), mitochondrial membrane, EC 2.7.8.41
   CDP-diacylglycerol (1-16:0, 2-18:1) + phosphatidylglycerol (1-16:1, 2-18:1) → H+ + CMP + cardiolipin (1-16:0, 2-18:1, 3-16:1, 4-18:1)  (mitochondrial membrane)
   Genes: W0TG99_KLUMD

880. CL synthase (1-16:1, 2-18:1, 3-16:1, 4-18:1), mitochondrial membrane, EC 2.7.8.41
   CDP-diacylglycerol (1-16:1, 2-18:1) + phosphatidylglycerol (1-16:1, 2-18:1) → H+ + CMP + cardiolipin (1-16:1, 2-18:1, 3-16:1, 4-18:1)  (mitochondrial membrane)
   Genes: W0TG99_KLUMD

881. PG phospholipase C (1-16:1, 2-18:1), mitochondrial membrane, EC 3.1.4.-
   H2O + phosphatidylglycerol (1-16:1, 2-18:1) → H+ + glycerol 3-phosphate + diglyceride (1-16:1, 2-18:1)  (mitochondrial membrane)
   Genes: W0TCM6_KLUMD

882. glycerol-3-phosphate dehydrogenase (fad) (No1)
   FAD [mitochondrion] + glycerol 3-phosphate [mitochondrion] + 7.6628e-05 prot_W0T8R1 [cytoplasm] → dihydroxyacetone phosphate [mitochondrion] + FADH2 [mitochondrion]
   Genes: W0T8R1_KLUMD

883. glycerol-3-phosphate dehydrogenase (NAD) (No1)
   dihydroxyacetone phosphate [mitochondrion] + H+ [mitochondrion] + NADH [mitochondrion] + 7.1225e-08 prot_W0T4T5 [cytoplasm] → glycerol 3-phosphate [mitochondrion] + NAD [mitochondrion]
   Genes: W0T4T5_KLUMD

884. CDP-diacylglycerol synthase (1-16:0, 2-16:1), mitochondrial membrane (No1)
   phosphatidate (1-16:0, 2-16:1) [mitochondrial membrane] + CTP [mitochondrial membrane] + H+ [mitochondrial membrane] + 3.1141e-05 prot_W0TFG2 [cytoplasm] → diphosphate [mitochondrial membrane] + CDP-diacylglycerol (1-16:0, 2-16:1) [mitochondrial membrane]
   Genes: W0TFG2_KLUMD

885. CDP-diacylglycerol synthase (1-16:0, 2-16:1), mitochondrial membrane (reversible) (No1)
   diphosphate [mitochondrial membrane] + CDP-diacylglycerol (1-16:0, 2-16:1) [mitochondrial membrane] + 3.1141e-05 prot_W0TFG2 [cytoplasm] → phosphatidate (1-16:0, 2-16:1) [mitochondrial membrane] + CTP [mitochondrial membrane] + H+ [mitochondrial membrane]
   Genes: W0TFG2_KLUMD

886. CDP-diacylglycerol synthase (1-16:1, 2-16:1), mitochondrial membrane (No1)
   CTP [mitochondrial membrane] + H+ [mitochondrial membrane] + phosphatidate (1-16:1, 2-16:1) [mitochondrial membrane] + 3.1141e-05 prot_W0TFG2 [cytoplasm] → diphosphate [mitochondrial membrane] + CDP-diacylglycerol (1-16:1, 2-16:1) [mitochondrial membrane]
   Genes: W0TFG2_KLUMD

887. CDP-diacylglycerol synthase (1-16:1, 2-16:1), mitochondrial membrane (reversible) (No1)
   diphosphate [mitochondrial membrane] + CDP-diacylglycerol (1-16:1, 2-16:1) [mitochondrial membrane] + 3.1141e-05 prot_W0TFG2 [cytoplasm] → CTP [mitochondrial membrane] + H+ [mitochondrial membrane] + phosphatidate (1-16:1, 2-16:1) [mitochondrial membrane]
   Genes: W0TFG2_KLUMD

888. CDP-diacylglycerol synthase (1-18:0, 2-16:1), mitochondrial membrane (No1)
   CTP [mitochondrial membrane] + H+ [mitochondrial membrane] + phosphatidate (1-18:0, 2-16:1) [mitochondrial membrane] + 3.1141e-05 prot_W0TFG2 [cytoplasm] → diphosphate [mitochondrial membrane] + CDP-diacylglycerol (1-18:0, 2-16:1) [mitochondrial membrane]
   Genes: W0TFG2_KLUMD

889. CDP-diacylglycerol synthase (1-18:0, 2-16:1), mitochondrial membrane (reversible) (No1)
   diphosphate [mitochondrial membrane] + CDP-diacylglycerol (1-18:0, 2-16:1) [mitochondrial membrane] + 3.1141e-05 prot_W0TFG2 [cytoplasm] → CTP [mitochondrial membrane] + H+ [mitochondrial membrane] + phosphatidate (1-18:0, 2-16:1) [mitochondrial membrane]
   Genes: W0TFG2_KLUMD

890. CDP-diacylglycerol synthase (1-18:1, 2-16:1), mitochondrial membrane (No1)
   CTP [mitochondrial membrane] + H+ [mitochondrial membrane] + phosphatidate (1-18:1, 2-16:1) [mitochondrial membrane] + 3.1141e-05 prot_W0TFG2 [cytoplasm] → diphosphate [mitochondrial membrane] + CDP-diacylglycerol (1-18:1, 2-16:1) [mitochondrial membrane]
   Genes: W0TFG2_KLUMD

891. CDP-diacylglycerol synthase (1-18:1, 2-16:1), mitochondrial membrane (reversible) (No1)
   diphosphate [mitochondrial membrane] + CDP-diacylglycerol (1-18:1, 2-16:1) [mitochondrial membrane] + 3.1141e-05 prot_W0TFG2 [cytoplasm] → CTP [mitochondrial membrane] + H+ [mitochondrial membrane] + phosphatidate (1-18:1, 2-16:1) [mitochondrial membrane]
   Genes: W0TFG2_KLUMD

892. CDP-diacylglycerol synthase (1-16:0, 2-18:1), mitochondrial membrane (No1)
   CTP [mitochondrial membrane] + H+ [mitochondrial membrane] + phosphatidate (1-16:0, 2-18:1) [mitochondrial membrane] + 3.1141e-05 prot_W0TFG2 [cytoplasm] → diphosphate [mitochondrial membrane] + CDP-diacylglycerol (1-16:0, 2-18:1) [mitochondrial membrane]
   Genes: W0TFG2_KLUMD

893. CDP-diacylglycerol synthase (1-16:0, 2-18:1), mitochondrial membrane (reversible) (No1)
   diphosphate [mitochondrial membrane] + CDP-diacylglycerol (1-16:0, 2-18:1) [mitochondrial membrane] + 3.1141e-05 prot_W0TFG2 [cytoplasm] → CTP [mitochondrial membrane] + H+ [mitochondrial membrane] + phosphatidate (1-16:0, 2-18:1) [mitochondrial membrane]
   Genes: W0TFG2_KLUMD

894. CDP-diacylglycerol synthase (1-16:1, 2-18:1), mitochondrial membrane (No1)
   CTP [mitochondrial membrane] + H+ [mitochondrial membrane] + phosphatidate (1-16:1, 2-18:1) [mitochondrial membrane] + 3.1141e-05 prot_W0TFG2 [cytoplasm] → diphosphate [mitochondrial membrane] + CDP-diacylglycerol (1-16:1, 2-18:1) [mitochondrial membrane]
   Genes: W0TFG2_KLUMD

895. CDP-diacylglycerol synthase (1-16:1, 2-18:1), mitochondrial membrane (reversible) (No1)
   diphosphate [mitochondrial membrane] + CDP-diacylglycerol (1-16:1, 2-18:1) [mitochondrial membrane] + 3.1141e-05 prot_W0TFG2 [cytoplasm] → CTP [mitochondrial membrane] + H+ [mitochondrial membrane] + phosphatidate (1-16:1, 2-18:1) [mitochondrial membrane]
   Genes: W0TFG2_KLUMD